# RNA biosynthesis > RNA polymerase II-dependent transcription > transcription co-activation > SAGA complex > HAT histone acetyltransferase module

Organism: Solanum lycopersicum
Source: MapMan bin assignment (PLAZA 5.0)

RNA biosynthesis > RNA polymerase II-dependent transcription > transcription co-activation > SAGA complex > HAT histone acetyltransferase module > component GCN5/ADA4 (1):
- LOC101253033 (histone acetyltransferase GCN5)

RNA biosynthesis > RNA polymerase II-dependent transcription > transcription co-activation > SAGA complex > HAT histone acetyltransferase module > component ADA2 (2):
- LOC101246532 (transcriptional adapter ADA2b)
- LOC101258168 (transcriptional adapter ADA2)

RNA biosynthesis > RNA polymerase II-dependent transcription > transcription co-activation > SAGA complex > HAT histone acetyltransferase module > component ADA3 (2):
LOC101262536, LOC101267370

RNA biosynthesis > RNA polymerase II-dependent transcription > transcription co-activation > SAGA complex > HAT histone acetyltransferase module > component SGF29 (1):
LOC101259099

Identifier: 15.3.4.3.1
Parent bin: RNA biosynthesis > RNA polymerase II-dependent transcription > transcription co-activation > SAGA complex
Child terms with annotated genes: RNA biosynthesis > RNA polymerase II-dependent transcription > transcription co-activation > SAGA complex > HAT histone acetyltransferase module > component GCN5/ADA4 (1); RNA biosynthesis > RNA polymerase II-dependent transcription > transcription co-activation > SAGA complex > HAT histone acetyltransferase module > component ADA2 (2); RNA biosynthesis > RNA polymerase II-dependent transcription > transcription co-activation > SAGA complex > HAT histone acetyltransferase module > component ADA3 (2); RNA biosynthesis > RNA polymerase II-dependent transcription > transcription co-activation > SAGA complex > HAT histone acetyltransferase module > component SGF29 (1)
